Organism: Fragaria vesca
Source: MapMan bin assignment (PLAZA 5.0)

Genes assigned to this bin (1):
- FvH4_3g24360

MapMan bin: Protein modification > phosphorylation > protein tyrosine phosphatase (PTP) superfamily > PTP phosphatase (LMW)
Identifier: 18.4.24.2
Parent bin: Protein modification > phosphorylation > protein tyrosine phosphatase (PTP) superfamily
